Organism: Campylobacter gracilis RM3268
Category: Metabolite Pathway / Metabolic
Propagated by homology from SMP0001033

Description
Fatty acid oxidation is also known as beta-oxidation. Fatty acids are an important energy source because they are anhydrous and can be reduced. Fatty acids are good sources of energy as they yield more energy than carbohydrates. The fatty acid oxidation pathway degrades fatty acids into acetyl-CoA under anaerobic and aerobic conditions. Enzymes of this pathway can process short and long chain fatty acids. The first step in the pathway is the conversion of acyl-CoA to enoyl-CoA. The pathway continues in a cycle, each turn removing two carbon atoms from the input acyl-CoA to produce acetyl-CoA. Each turn also produces NADH.

Proteins
3-oxoacyl-[acyl-carrier-protein] synthase 2

Genes in the diagram
CAMGR0001_0338, CAMGR0001_2165, fabF

Compounds and other labels in the diagram
3-Hydroxybutyryl-CoA; Acetoacetyl-CoA; Acetyl-CoA; Adenosine monophosphate; Adenosine triphosphate; an oxidized electron-transfer flavoprotein ; Butyric acid; Butyryl-CoA; Coenzyme A; Crotonoyl-CoA; Ethanolamine; Hydrogen Ion; NAD; NADH; Reduced electron-transfer flavoprotein; Water

Reactions among these elements
1. Butyryl-CoA + an oxidized electron-transfer flavoprotein  + Hydrogen Ion => Crotonoyl-CoA + Reduced electron-transfer flavoprotein

Pathway: Fatty Acid Oxidation (Butanoate) (SMP0373053)